GDP-L-fucose biosynthesis via de novo pathway in Corvus moneduloides

Class: Nucleotide-sugar biosynthesis. Proteins placed by automatic annotation (unreviewed entries).

Sub-pathway: GDP-L-fucose from GDP-alpha-D-mannose
Step 1 of 2: GDP-mannose 4,6-dehydratase (EC 4.2.1.47). Genes: GMDS (A0A8C3E423)
  GDP-alpha-D-mannose = GDP-4-dehydro-alpha-D-rhamnose + H2O [RHEA:23820]
Step 2 of 2: GDP-L-fucose synthase (EC 1.1.1.271). Genes: GFUS (A0A8C3DZ50)
  GDP-beta-L-fucose + NADP(+) = GDP-4-dehydro-alpha-D-rhamnose + NADPH + H(+) [RHEA:18885]
